Organism: Malus domestica
Source: MapMan bin assignment (PLAZA 5.0)

Genes assigned to this bin (3):
- MD00G1087600
- MD12G1260800
- MD15G1143600

MapMan bin: Multi-process regulation > phosphatidylinositol and inositol phosphate system > degradation > 5-phosphatase activities > type-II inositol-polyphosphate 5-phosphatase
Identifier: 27.5.2.4.2
Parent bin: Multi-process regulation > phosphatidylinositol and inositol phosphate system > degradation > 5-phosphatase activities
